L-proline degradation into L-glutamate in Flavobacterium psychrophilum JIP02/86

Class: Amino-acid degradation. Proteins placed by automatic annotation (unreviewed entries).

Sub-pathway: L-glutamate from L-proline
Step 2 of 2: L-glutamate gamma-semialdehyde dehydrogenase (EC 1.2.1.88). Genes: pruA (FP0415, A6GWQ3)
  L-glutamate 5-semialdehyde + NAD(+) + H2O = L-glutamate + NADH + 2 H(+) [RHEA:30235]
